L-lysine biosynthesis via AAA pathway in Flavobacterium fluviale

Class: Amino-acid biosynthesis. Proteins placed by automatic annotation (unreviewed entries).

Sub-pathway: L-lysine from L-alpha-aminoadipate (fungal route)
Step 3 of 3: saccharopine dehydrogenase (NAD(+), L-lysine-forming) (EC 1.5.1.7). Genes: HYN86_19700 (A0A344LXP7)
  L-saccharopine + NAD(+) + H2O = L-lysine + 2-oxoglutarate + NADH + H(+) [RHEA:12440]
